Chlorella Ohadii GEM (fayazsoleymani/c_ohadii_GEM): lipoate biosynthesis and incorporation IV (yeast)
Organism: Chlorella ohadii
3 reactions and 2 genes.

reaction | equation | compartment | EC | gene rule | PMID
RXN-14950: lipoyl synthase | Octanoylated-Gcv-H + 2 Reduced-2Fe-2S-Ferredoxins + 2 S-adenosyl-L-methionine + 2 Sulfurated-Sulfur-Acceptors => 2 Oxidized-2Fe-2S-Ferredoxins + 2 Unsulfurated-Sulfur-Acceptors + 2 5'-deoxyadenosine + 2 L-methionine + PROTEIN-LIPOYLLYSINE | cytoplasm | 2.8.1.8 | KAI7835371.1 and KAI7838168.1 | -
RXN-14959: lipoyl synthase | 2 Reduced-2Fe-2S-Ferredoxins + 2 S-adenosyl-L-methionine + 2 Sulfurated-Sulfur-Acceptors + a-2-oxoglutarate-dehydrogenase-E2-protei => 2 Oxidized-2Fe-2S-Ferredoxins + Oxo-glutarate-dehydrogenase-lipoyl + 2 Unsulfurated-Sulfur-Acceptors + 2 5'-deoxyadenosine + 2 L-methionine | cytoplasm | 2.8.1.8 | KAI7835371.1 and KAI7838168.1 | -
RXN-14957: lipoyl synthase_mitochondrion | 2 S-adenosyl-L-methionine + 2 Reduced-2Fe-2S-Ferredoxins + 2 Sulfurated-Sulfur-Acceptors + a-pyruvate-dehydrogenase-E2-protein-Nsup => 2 5'-deoxyadenosine + 2 L-methionine + 2 Oxidized-2Fe-2S-Ferredoxins + Pyruvate-dehydrogenase-lipoate + 2 Unsulfurated-Sulfur-Acceptors | mitochondrion | 2.8.1.8 | KAI7835371.1 and KAI7838168.1 | -